A KEGG organism pathway
Organism: Oceanobacillus iheyensis (Prokaryotes > Bacteria > Bacilli > Oceanobacillus)
The steps and any description are KEGG's general ones. This genome's genes are matched to them by orthology.

## Reactions
- Catechol => 2-Hydroxymuconate semialdehyde. Catechol + Oxygen <=> 2-Hydroxymuconate semialdehyde (R00816, EC 1.13.11.2). Catalysed by catechol 2,3-dioxygenase: OB0442.
- 3-Oxoadipyl-CoA => Succinyl-CoA + Acetyl-CoA. Succinyl-CoA + Acetyl-CoA <=> CoA + 3-Oxoadipyl-CoA (R00829, EC 2.3.1.16). Catalysed by acetyl-CoA acyltransferase: OB2672, OB2394.
- 3-Hydroxypimeloyl-CoA => 3-Oxopimeloyl-CoA. 3-Hydroxypimeloyl-CoA + NAD+ <=> 3-Oxopimeloyl-CoA + NADH + H+ (R05305, EC 1.1.1.35). Catalysed by 3-hydroxyacyl-CoA dehydrogenase: OB2395.
- 3-Oxopimeloyl-CoA => Glutaryl-CoA. 3-Oxopimeloyl-CoA + CoA <=> Glutaryl-CoA + Acetyl-CoA (R05586, EC 2.3.1.16). Catalysed by acetyl-CoA acyltransferase: OB2672, OB2394.
- Crotonoyl-CoA => (S)-3-Hydroxybutanoyl-CoA. (S)-3-Hydroxybutanoyl-CoA <=> Crotonoyl-CoA + H2O (R03026, EC 4.2.1.17). Catalysed by enoyl-CoA hydratase: OB2120.
- (S)-3-Hydroxybutanoyl-CoA => Acetoacetyl-CoA. (S)-3-Hydroxybutanoyl-CoA + NADP+ <=> Acetoacetyl-CoA + NADPH + H+ (R01976, EC 1.1.1.157). Catalysed by 3-hydroxybutyryl-CoA dehydrogenase: OB3012.
- Acetoacetyl-CoA => Acetyl-CoA. 2 Acetyl-CoA <=> CoA + Acetoacetyl-CoA (R00238, EC 2.3.1.16, 2.3.1.9). Catalysed by acetyl-CoA C-acetyltransferase: OB0689, OB3013, OB2632, OB0676; acetyl-CoA acyltransferase: OB2672, OB2394.
- Glutaryl-CoA => Glutaconyl-1-CoA. Glutaryl-CoA + Acceptor <=> Glutaconyl-1-CoA + Reduced acceptor (R05579, EC 1.3.99.32). Catalysed by glutaryl-CoA dehydrogenase (non-decarboxylating): OB0864.
- 3-Sulfocatechol => 2-Hydroxymuconate. 3-Sulfocatechol + Oxygen + H2O <=> 2-Hydroxymuconate + Sulfite (R07795, EC 1.13.11.2). Catalysed by catechol 2,3-dioxygenase: OB0442.

Name of this pathway: Benzoate degradation - Oceanobacillus iheyensis
KEGG pathway oih00362
Class: Metabolism > Xenobiotics biodegradation and metabolism
